Pyridoxal 5'-phosphate salvage in Legionella busanensis

Class: Cofactor metabolism. Proteins placed by automatic annotation (unreviewed entries).

Sub-pathway: pyridoxal 5'-phosphate from pyridoxine 5'-phosphate
Step 1 of 1: pyridoxal 5'-phosphate synthase (EC 1.4.3.5). Genes: pdxH_2 (NCTC13316_02833, A0A378JSB9)
  pyridoxine 5'-phosphate + O2 = pyridoxal 5'-phosphate + H2O2 [RHEA:15149]
  pyridoxamine 5'-phosphate + O2 + H2O = pyridoxal 5'-phosphate + H2O2 + NH4(+) [RHEA:15817]
